L-tryptophan degradation via pyruvate pathway in Chromobacterium alticapitis

Class: Amino-acid degradation. Proteins placed by automatic annotation (unreviewed entries).

Sub-pathway: indole and pyruvate from L-tryptophan
Step 1 of 1: tryptophanase (EC 4.1.99.1). Genes: tnaA (C2I19_06835, A0A2S5DID7)
  L-tryptophan + H2O = indole + pyruvate + NH4(+) [RHEA:19553]
